Alanine, aspartate and glutamate metabolism - Caldimonas thermodepolymerans
KEGG pathway sthm00250
Organism: Caldimonas thermodepolymerans (Prokaryotes > Bacteria > Betaproteobacteria > Caldimonas)
Genes are placed on KEGG's reference pathway by orthology. The organism may not use every step.
Class: Metabolism > Amino acid metabolism

Reactions:
* Succinate semialdehyde => Succinate. Succinate semialdehyde + NAD+ + H2O <=> Succinate + NADH + H+ (R00713, EC 1.2.1.16). Catalysed by succinate-semialdehyde dehydrogenase / glutarate-semialdehyde dehydrogenase: IS481_00100, IS481_11610.
* Succinate semialdehyde => Succinate. Succinate semialdehyde + NADP+ + H2O <=> Succinate + NADPH + H+ (R00714, EC 1.2.1.16, 1.2.1.79). Catalysed by succinate-semialdehyde dehydrogenase / glutarate-semialdehyde dehydrogenase: IS481_00100, IS481_11610.
* L-Glutamate <=> Ammonia + 2-Oxoglutarate. L-Glutamate + NAD+ + H2O <=> 2-Oxoglutarate + Ammonia + NADH + H+ (R00243, EC 1.4.1.3). Catalysed by glutamate dehydrogenase (NAD(P)+): IS481_05530.
* L-Glutamate <=> Ammonia + 2-Oxoglutarate. L-Glutamate + NADP+ + H2O <=> 2-Oxoglutarate + Ammonia + NADPH + H+ (R00248, EC 1.4.1.13, 1.4.1.3, 1.4.1.4). Catalysed by glutamate dehydrogenase (NAD(P)+): IS481_05530; glutamate dehydrogenase (NADP+): gdhA (IS481_16775); glutamate synthase (NADPH) large chain: IS481_03540; glutamate synthase (NADPH) small chain: IS481_03545.
* L-Glutamine + 2-Oxoglutarate => L-Glutamate. 2 L-Glutamate + NADP+ <=> L-Glutamine + 2-Oxoglutarate + NADPH + H+ (R00114, EC 1.4.1.13). Catalysed by glutamate synthase (NADPH) large chain: IS481_03540; glutamate synthase (NADPH) small chain: IS481_03545.
* L-Glutamine => Ammonia + L-Glutamate. L-Glutamine + H2O <=> L-Glutamate + Ammonia (R00256, EC 3.5.1.2, 6.3.5.5). Catalysed by glutaminase: IS481_16815; carbamoyl-phosphate synthase large subunit: carB (IS481_07905); carbamoyl-phosphate synthase small subunit: carA (IS481_07900).
* L-Glutamine => Carbamoyl phosphate. 2 ATP + L-Glutamine + HCO3- + H2O <=> 2 ADP + Orthophosphate + L-Glutamate + Carbamoyl phosphate (R00575, EC 6.3.5.5). Catalysed by carbamoyl-phosphate synthase large subunit: carB; carbamoyl-phosphate synthase small subunit: carA.
* L-Glutamine => D-Glucosamine 6-phosphate. L-Glutamine + D-Fructose 6-phosphate <=> L-Glutamate + D-Glucosamine 6-phosphate (R00768, EC 2.6.1.16). Catalysed by glutamine---fructose-6-phosphate transaminase (isomerizing): glmS (IS481_02275).
* L-Glutamine => 5-Phosphoribosylamine. 5-Phosphoribosylamine + Diphosphate + L-Glutamate <=> L-Glutamine + 5-Phospho-alpha-D-ribose 1-diphosphate + H2O (R01072, EC 2.4.2.14). Catalysed by amidophosphoribosyltransferase: purF (IS481_11745).
* (S)-1-Pyrroline-5-carboxylate <=> L-Glutamate. (S)-1-Pyrroline-5-carboxylate + NAD+ + 2 H2O <=> L-Glutamate + NADH + H+ (R00707, EC 1.2.1.88). Catalysed by RHH-type transcriptional regulator, proline utilization regulon repressor / proline dehydrogenase / delta 1-pyrroline-5-carboxylate dehydrogenase: IS481_17220.
* (S)-1-Pyrroline-5-carboxylate <=> L-Glutamate. (S)-1-Pyrroline-5-carboxylate + NADP+ + 2 H2O <=> L-Glutamate + NADPH + H+ (R00708, EC 1.2.1.88). Catalysed by RHH-type transcriptional regulator, proline utilization regulon repressor / proline dehydrogenase / delta 1-pyrroline-5-carboxylate dehydrogenase: IS481_17220.
* L-Alanine <=> Pyruvate. L-Alanine + 2-Oxoglutarate <=> Pyruvate + L-Glutamate (R00258, EC 2.6.1.2). Catalysed by alanine-synthesizing transaminase: IS481_09695.
* L-Aspartate => Oxaloacetate. L-Aspartate + H2O + Oxygen <=> Oxaloacetate + Ammonia + Hydrogen peroxide (R00357, EC 1.4.3.16). Catalysed by L-aspartate oxidase: nadB (IS481_09645).
* L-Asparagine => L-Aspartate. L-Asparagine + H2O <=> L-Aspartate + Ammonia (R00485, EC 3.5.1.1). Catalysed by L-asparaginase: IS481_09385.
* L-Aspartate <=> D-Aspartate (R00491, EC 5.1.1.13). Catalysed by aspartate racemase: IS481_12895.
* L-Aspartate <=> L-Asparagine. ATP + L-Aspartate + L-Glutamine + H2O <=> AMP + Diphosphate + L-Asparagine + L-Glutamate (R00578, EC 6.3.5.4). Catalysed by asparagine synthase (glutamine-hydrolysing): IS481_07260, asnB (IS481_07270).
* L-Aspartate => N6-(1,2-Dicarboxyethyl)-AMP. GTP + IMP + L-Aspartate <=> GDP + Orthophosphate + N6-(1,2-Dicarboxyethyl)-AMP (R01135, EC 6.3.4.4). Catalysed by adenylosuccinate synthase: IS481_09885.
* N6-(1,2-Dicarboxyethyl)-AMP => Fumarate. N6-(1,2-Dicarboxyethyl)-AMP <=> Fumarate + AMP (R01083, EC 4.3.2.2). Catalysed by adenylosuccinate lyase: purB (IS481_00595).
* L-Aspartate => N-Carbamoyl-L-aspartate. Carbamoyl phosphate + L-Aspartate <=> Orthophosphate + N-Carbamoyl-L-aspartate (R01397, EC 2.1.3.2). Catalysed by aspartate carbamoyltransferase catalytic subunit: IS481_14400.
* L-Aspartate => N-(L-Arginino)succinate. ATP + L-Citrulline + L-Aspartate <=> AMP + Diphosphate + N-(L-Arginino)succinate (R01954, EC 6.3.4.5). Catalysed by argininosuccinate synthase: argG (IS481_06035).
* N-(L-Arginino)succinate => Fumarate. N-(L-Arginino)succinate <=> Fumarate + L-Arginine (R01086, EC 4.3.2.1). Catalysed by argininosuccinate lyase: argH (IS481_13015).

Compounds on the reference map, across all species:
Ammonia; Pyruvate; L-Glutamate; 2-Oxoglutarate; Oxaloacetate; L-Alanine; Succinate; L-Aspartate; L-Glutamine; Fumarate; L-Asparagine; Citrate; Carbamoyl phosphate; Succinate semialdehyde; 4-Aminobutanoate; D-Glucosamine 6-phosphate; D-Aspartate; N-Carbamoyl-L-aspartate; 2-Oxoglutaramate; N-Acetyl-L-aspartate; 2-Oxosuccinamate; 5-Phosphoribosylamine; N-(L-Arginino)succinate; N6-(1,2-Dicarboxyethyl)-AMP; (S)-1-Pyrroline-5-carboxylate; N-Acetylaspartylglutamate; beta-Citryl-L-glutamate; N-Acetylaspartylglutamylglutamate

Related pathways:
* Glycolysis / Gluconeogenesis; Citrate cycle (TCA cycle); Arginine biosynthesis; Purine metabolism; Pyrimidine metabolism; Glycine, serine and threonine metabolism; Monobactam biosynthesis; Lysine biosynthesis; Arginine and proline metabolism; Histidine metabolism; beta-Alanine metabolism; Cyanoamino acid metabolism; D-Amino acid metabolism; Glutathione metabolism; Amino sugar and nucleotide sugar metabolism; Pyruvate metabolism; Glyoxylate and dicarboxylate metabolism; Butanoate metabolism; C5-Branched dibasic acid metabolism; Nicotinate and nicotinamide metabolism; Pantothenate and CoA biosynthesis; Porphyrin metabolism; Nitrogen metabolism
